Pathway: Carotenoid biosynthesis - Pollutimonas sp. M17
KEGG pathway poll00906
Organism: Pollutimonas sp. M17 (Prokaryotes > Bacteria > Betaproteobacteria > Pollutimonas)
Derived from the reference map by orthology, which does not show that the pathway is active here.
Class: Metabolism > Metabolism of terpenoids and polyketides

## Reactions
  Geranylgeranyl diphosphate => Prephytoene diphosphate. 2 Geranylgeranyl diphosphate <=> Diphosphate + Prephytoene diphosphate (R02065, EC 2.5.1.32). Catalysed by 15-cis-phytoene synthase: hpnD (OEG81_11855).
  Prephytoene diphosphate => 15-cis-Phytoene. Prephytoene diphosphate <=> Diphosphate + 15-cis-Phytoene (R04218, EC 2.5.1.32). Catalysed by 15-cis-phytoene synthase: hpnD.
  Prephytoene diphosphate => 15-cis-Phytoene. Prephytoene diphosphate <=> all-trans-Phytoene + Diphosphate (R07270, EC 2.5.1.32). Catalysed by 15-cis-phytoene synthase: hpnD.
